A KEGG organism pathway
Organism: Zobellia galactanivorans (Prokaryotes > Bacteria > Bacteroidota > Zobellia)
The steps and any description are KEGG's general ones. This genome's genes are matched to them by orthology.

[Reactions]
* L-Selenocysteine => L-Alanine + Hydrogen selenide. L-Selenocysteine + Reduced acceptor <=> Hydrogen selenide + L-Alanine + Acceptor (R03599, EC 4.4.1.16). Catalysed by cysteine desulfurase / selenocysteine lyase: sufS (ZOBELLIA_1842).
* Selenate => Adenylyl selenate. ATP + Selenate <=> Diphosphate + Adenylyl selenate (R04929, EC 2.7.7.4). Catalysed by sulfate adenylyltransferase subunit 1: cysN (ZOBELLIA_842); sulfate adenylyltransferase subunit 2: cysD (ZOBELLIA_843).
* Se-Methyl-L-selenocysteine => Methaneselenol. Se-Methyl-L-selenocysteine + H2O <=> Pyruvate + Ammonia + Methaneselenol (R09366, EC 4.4.1.1). Catalysed by cystathionine gamma-lyase: metB (ZOBELLIA_1454).
* L-Selenocystathionine => Selenohomocysteine. L-Selenocystathionine + H2O <=> Selenohomocysteine + Ammonia + Pyruvate (R04941, EC 4.4.1.13). Catalysed by cysteine-S-conjugate beta-lyase: metC (ZOBELLIA_4001).
* Selenohomocysteine => L-Selenomethionine. Selenohomocysteine + 5-Methyltetrahydropteroyltri-L-glutamate <=> L-Selenomethionine + Tetrahydropteroyltri-L-glutamate (R09365, EC 2.1.1.13, 2.1.1.14). Catalysed by 5-methyltetrahydrofolate--homocysteine methyltransferase: metH (ZOBELLIA_836), metH (ZOBELLIA_837); 5-methyltetrahydropteroyltriglutamate--homocysteine methyltransferase: metE (ZOBELLIA_122).
* L-Selenomethionine => Methaneselenol. L-Selenomethionine + H2O <=> Methaneselenol + Ammonia + 2-Oxobutanoate (R04770, EC 4.4.1.1). Catalysed by cystathionine gamma-lyase: metB.
* L-Selenomethionine => Selenomethionyl-tRNA(Met). ATP + L-Selenomethionine + tRNA(Met) <=> AMP + Diphosphate + Selenomethionyl-tRNA(Met) (R04773, EC 6.1.1.10). Catalysed by methionyl-tRNA synthetase: metG (ZOBELLIA_2097).
* Selenite => Hydrogen selenide. Hydrogen selenide + 3 NADP+ + 3 H2O <=> Selenite + 3 NADPH + 5 H+ (R03596, EC 1.8.1.9). Catalysed by thioredoxin reductase (NADPH): trxB2 (ZOBELLIA_1288), ZOBELLIA_1461, trxB1 (ZOBELLIA_151), trxB3 (ZOBELLIA_839).
* Methylselenic acid => Methaneselenol. 2 NADPH + 2 H+ + Methylselenic acid <=> 2 NADP+ + 2 H2O + Methaneselenol (R09372, EC 1.8.1.9). Catalysed by thioredoxin reductase (NADPH): trxB2, ZOBELLIA_1461, trxB1, trxB3.

The pathway described above: Selenocompound metabolism - Zobellia galactanivorans
KEGG pathway zga00450
Class: Metabolism > Metabolism of other amino acids
